Peptidoglycan biosynthesis in Flavobacterium bizetiae

Class: Cell wall biogenesis. Proteins placed by automatic annotation (unreviewed entries).

Member: D-alanine--D-alanine ligase (EC 6.3.2.4). Genes: ddl (FLA105534_03962, A0A6J4GV10)
  2 D-alanine + ATP = D-alanyl-D-alanine + ADP + phosphate + H(+) [RHEA:11224]
Member: UDP-N-acetylmuramate dehydrogenase (EC 1.3.1.98). Genes: murB (FLA105534_03661, A0A6J4GTL1)
  UDP-N-acetyl-alpha-D-muramate + NADP(+) = UDP-N-acetyl-3-O-(1-carboxyvinyl)-alpha-D-glucosamine + NADPH + H(+) [RHEA:12248]
Member: glutamate racemase (EC 5.1.1.3). Genes: murI (FLA105534_03740, A0A6J4GUE7)
  L-glutamate = D-glutamate [RHEA:12813]
Member: UDP-N-acetylmuramoyl-L-alanine--D-glutamate ligase (EC 6.3.2.9). Genes: murD (FLA105534_01631, A0A6J4GHA8)
  UDP-N-acetyl-alpha-D-muramoyl-L-alanine + D-glutamate + ATP = UDP-N-acetyl-alpha-D-muramoyl-L-alanyl-D-glutamate + ADP + phosphate + H(+) [RHEA:16429]
Member: UDP-N-acetylglucosamine 1-carboxyvinyltransferase (EC 2.5.1.7). Genes: murA (FLA105534_03242, A0A6J4GP29)
  phosphoenolpyruvate + UDP-N-acetyl-alpha-D-glucosamine = UDP-N-acetyl-3-O-(1-carboxyvinyl)-alpha-D-glucosamine + phosphate [RHEA:18681]
Member: UDP-N-acetylmuramate--L-alanine ligase (EC 6.3.2.8). Genes: murC (FLA105534_01634, A0A6J4GHE0)
  UDP-N-acetyl-alpha-D-muramate + L-alanine + ATP = UDP-N-acetyl-alpha-D-muramoyl-L-alanine + ADP + phosphate + H(+) [RHEA:23372]
Member: UDP-N-acetylmuramoyl-L-alanyl-D-glutamate--2,6-diaminopimelate ligase (EC 6.3.2.13). Genes: murE (FLA105534_01629, A0A6J4GGJ7)
  UDP-N-acetyl-alpha-D-muramoyl-L-alanyl-D-glutamate + meso-2,6-diaminopimelate + ATP = UDP-N-acetyl-alpha-D-muramoyl-L-alanyl-gamma-D-glutamyl-meso-2,6-diaminopimelate + ADP + phosphate + H(+) [RHEA:23676]
Member: peptidoglycan glycosyltransferase (EC 2.4.99.28). Genes: mtgA_3 (FLA105534_02391, A0A6J4GLX0)
  [GlcNAc-(1->4)-Mur2Ac(oyl-L-Ala-gamma-D-Glu-L-Lys-D-Ala-D-Ala)](n)-di-trans,octa-cis-undecaprenyl diphosphate + beta-D-GlcNAc-(1->4)-Mur2Ac(oyl-L-Ala-gamma-D-Glu-L-Lys-D-Ala-D-Ala)-di-trans,octa-cis-undecaprenyl diphosphate = [GlcNAc-(1->4)-Mur2Ac(oyl-L-Ala-gamma-D-Glu-L-Lys-D-Ala-D-Ala)](n+1)-di-trans,octa-cis-undecaprenyl diphosphate + di-trans,octa-cis-undecaprenyl diphosphate + H(+) [RHEA:23708]
Member: UDP-N-acetylmuramoyl-tripeptide--D-alanyl-D-alanine ligase (EC 6.3.2.10). Genes: murF (FLA105534_01062, A0A6J4GE36)
  D-alanyl-D-alanine + UDP-N-acetyl-alpha-D-muramoyl-L-alanyl-gamma-D-glutamyl-meso-2,6-diaminopimelate + ATP = UDP-N-acetyl-alpha-D-muramoyl-L-alanyl-gamma-D-glutamyl-meso-2,6-diaminopimeloyl-D-alanyl-D-alanine + ADP + phosphate + H(+) [RHEA:28374]
Member: phospho-N-acetylmuramoyl-pentapeptide-transferase (EC 2.7.8.13). Genes: mraY (FLA105534_01630, A0A6J4GDY8)
  UDP-N-acetyl-alpha-D-muramoyl-L-alanyl-gamma-D-glutamyl-meso-2,6-diaminopimeloyl-D-alanyl-D-alanine + di-trans,octa-cis-undecaprenyl phosphate = di-trans,octa-cis-undecaprenyl diphospho-N-acetyl-alpha-D-muramoyl-L-alanyl-D-glutamyl-meso-2,6-diaminopimeloyl-D-alanyl-D-alanine + UMP [RHEA:28386]
Member: undecaprenyldiphospho-muramoylpentapeptide beta-N-acetylglucosaminyltransferase (EC 2.4.1.227). Genes: murG (FLA105534_01633, A0A6J4GGJ4)
  di-trans,octa-cis-undecaprenyl diphospho-N-acetyl-alpha-D-muramoyl-L-alanyl-D-glutamyl-meso-2,6-diaminopimeloyl-D-alanyl-D-alanine + UDP-N-acetyl-alpha-D-glucosamine = di-trans,octa-cis-undecaprenyl diphospho-[N-acetyl-alpha-D-glucosaminyl-(1->4)]-N-acetyl-alpha-D-muramoyl-L-alanyl-D-glutamyl-meso-2,6-diaminopimeloyl-D-alanyl-D-alanine + UDP + H(+) [RHEA:31227]
Other members. Genes: FLA105534_00818 (A0A6J4GDV2), FLA105534_01612 (A0A6J4GE37), FLA105534_02344 (A0A6J4GIB2), FLA105534_02698 (A0A6J4GL43), FLA105534_02508 (A0A6J4GMD6)
